Organism: Denitrificimonas caeni CE14, genome GCF_027498055.1 (Gammaproteobacteria); 13 of 14 orthologous groups of one pathway present.

- GlnS, Glutamyl-tRNA synthetase (COG0008; EC 6.1.1.17): O6P33_RS08750 (WP_269817406.1, 492 aa), O6P33_RS09430 (WP_269817530.1, 559 aa)
- HemA, Glutamyl-tRNA reductase (COG0373; EC 1.2.1.70): O6P33_RS05385 (WP_269819184.1, 421 aa)
- HemL, Glutamate-1-semialdehyde aminotransferase (COG0001; EC 5.4.3.8): O6P33_RS00105 (WP_269818234.1, 429 aa)
- HemB, Delta-aminolevulinic acid dehydratase (porphobilinogen synthase) (COG0113; EC 4.2.1.24): O6P33_RS03330 (WP_269818831.1, 337 aa)
- HemC, Porphobilinogen deaminase (COG0181; EC 2.5.1.61): O6P33_RS00190 (WP_269818250.1, 319 aa)
- HemD, Uroporphyrinogen-III synthase (COG1587; EC 4.2.1.75): O6P33_RS00195 (WP_269818251.1, 256 aa)
- HemE, Uroporphyrinogen-III decarboxylase (COG0407; EC 4.1.1.37): O6P33_RS01970 (WP_269818579.1, 355 aa)
- HemF, Coproporphyrinogen III oxidase, oxygen-dependent (COG0408; EC 1.3.3.3): O6P33_RS03050 (WP_269818778.1, 306 aa)
- HemN, Coproporphyrinogen III oxidase, SAM-dependent (COG0635; EC 1.3.98.3): O6P33_RS03670 (WP_269818894.1, 399 aa), O6P33_RS06605 (WP_269819403.1, 462 aa), O6P33_RS08195 (WP_269817302.1, 461 aa)
- FldA, Protoporphyrinogen IX dehydrogenase (menaquionone) (COG0716; EC 1.3.5.3): O6P33_RS13155 (WP_269819548.1, 150 aa)
- HemJ, Protoporphyrinogen oxidase HemJ (COG1981; EC 1.3.99.-): O6P33_RS00940 (WP_269818385.1, 141 aa)
- HemH, Protoheme ferro-lyase (ferrochelatase) (COG0276; EC 4.99.1.1): O6P33_RS04055 (WP_269818964.1, 339 aa)
- CysG2, Siroheme synthase (precorrin-2 oxidase/ferrochelatase domain) (COG1648; EC 1.3.1.76): O6P33_RS10575 (WP_269817743.1, 476 aa)
Not found in this genome: HemY (COG1232)

Pathway or system: Heme biosynthesis.
